Organism: Panicum hallii
Source: MapMan bin assignment (PLAZA 5.0)

Genes assigned to this bin (4):
Pahal.1G356401, Pahal.1G356500, Pahal.7G274000, Pahal.7G274250

MapMan bin: Protein homeostasis > ubiquitin-proteasome system > ubiquitin-fold protein conjugation > ubiquitin conjugation (ubiquitylation) > ubiquitin-ligase E3 activities > RBR-type E3 ligase activities > E3 ubiquitin ligase (ARA54)
Identifier: 19.2.2.1.4.4.2
Parent bin: Protein homeostasis > ubiquitin-proteasome system > ubiquitin-fold protein conjugation > ubiquitin conjugation (ubiquitylation) > ubiquitin-ligase E3 activities > RBR-type E3 ligase activities
